Biotin biosynthesis in Trueperella pyogenes TP6375

Genome GCF_000612055.1 (Actinomycetota); 3 of 8 orthologous groups present.

- UbiE, Ubiquinone/menaquinone biosynthesis C-methylase UbiE/MenG (COG2226): CQ11_RS02485 (WP_025295939.1, 262 aa), CQ11_RS03785 (WP_025296138.1, 267 aa), CQ11_RS09200 (WP_234409997.1, 252 aa), CQ11_RS09740 (WP_025297032.1, 233 aa)
- BioF, 7-keto-8-aminopelargonate synthetase (COG0156; EC 2.3.1.47): CQ11_RS06865 (WP_200866490.1, 399 aa)
- BirA2, Biotin-protein ligase (COG0340; EC 6.3.4.15): CQ11_RS10665 (WP_051521907.1, 281 aa)
Not found in this genome: CypX (COG2124), BioW (COG1424), BioA (COG0161), BioD (COG0132), BioB (COG0502)
